A KEGG organism pathway
Organism: Rhodococcus globerulus (Prokaryotes > Bacteria > Actinomycetota > Rhodococcus)
The steps and any description are KEGG's general ones. This genome's genes are matched to them by orthology.

Reaction sequence 1
1. Acetyl-[acyl-carrier protein] + Malonyl-[acyl-carrier protein] => Acetoacetyl-[acp]. Acetyl-[acyl-carrier protein] + Malonyl-[acyl-carrier protein] <=> Acetoacetyl-[acp] + CO2 + Acyl-carrier protein (R04355, EC 2.3.1.-). Catalysed by fatty acid synthase, bacteria type: KYT97_26545.
2. Acetoacetyl-[acp] <=> (3R)-3-Hydroxybutanoyl-[acyl-carrier protein]. (3R)-3-Hydroxybutanoyl-[acyl-carrier protein] + NADP+ <=> Acetoacetyl-[acp] + NADPH + H+ (R04533, EC 1.1.1.100, 2.3.1.-). Catalysed by 3-oxoacyl-[acyl-carrier protein] reductase: KYT97_03030, KYT97_12585, KYT97_13390, KYT97_13600, KYT97_14080, fabG (KYT97_16100), KYT97_16560, KYT97_17245, fabG (KYT97_17460), KYT97_18880, KYT97_21540, KYT97_23580; fatty acid synthase, bacteria type: KYT97_26545.
3. (3R)-3-Hydroxybutanoyl-[acyl-carrier protein] <=> But-2-enoyl-[acyl-carrier protein]. (3R)-3-Hydroxybutanoyl-[acyl-carrier protein] <=> But-2-enoyl-[acyl-carrier protein] + H2O (R04428, EC 2.3.1.-). Catalysed by fatty acid synthase, bacteria type: KYT97_26545.
4. But-2-enoyl-[acyl-carrier protein] <=> Butyryl-[acp]. Butyryl-[acp] + NAD+ <=> But-2-enoyl-[acyl-carrier protein] + NADH + H+ (R04429, EC 2.3.1.-). Catalysed by fatty acid synthase, bacteria type: KYT97_26545.
5. Butyryl-[acp] + Malonyl-[acyl-carrier protein] => 3-Oxohexanoyl-[acp]. Butyryl-[acp] + Malonyl-[acyl-carrier protein] <=> 3-Oxohexanoyl-[acp] + CO2 + Acyl-carrier protein (R04952, EC 2.3.1.-). Catalysed by fatty acid synthase, bacteria type: KYT97_26545.
6. 3-Oxohexanoyl-[acp] <=> (3R)-3-Hydroxyhexanoyl-[acyl-carrier protein]. (3R)-3-Hydroxyhexanoyl-[acyl-carrier protein] + NADP+ <=> 3-Oxohexanoyl-[acp] + NADPH + H+ (R04953, EC 1.1.1.100, 2.3.1.-). Catalysed by 3-oxoacyl-[acyl-carrier protein] reductase: KYT97_03030, KYT97_12585, KYT97_13390, KYT97_13600, KYT97_14080, fabG, KYT97_16560, KYT97_17245, KYT97_18880, KYT97_21540, KYT97_23580; fatty acid synthase, bacteria type: KYT97_26545.
7. (3R)-3-Hydroxyhexanoyl-[acyl-carrier protein] <=> trans-Hex-2-enoyl-[acp]. (3R)-3-Hydroxyhexanoyl-[acyl-carrier protein] <=> trans-Hex-2-enoyl-[acp] + H2O (R04954, EC 2.3.1.-). Catalysed by fatty acid synthase, bacteria type: KYT97_26545.
8. trans-Hex-2-enoyl-[acp] <=> Hexanoyl-[acp]. Hexanoyl-[acp] + NAD+ <=> trans-Hex-2-enoyl-[acp] + NADH + H+ (R04955, EC 2.3.1.-). Catalysed by fatty acid synthase, bacteria type: KYT97_26545.
9. Hexanoyl-[acp] + Malonyl-[acyl-carrier protein] => 3-Oxooctanoyl-[acp]. Hexanoyl-[acp] + Malonyl-[acyl-carrier protein] <=> 3-Oxooctanoyl-[acp] + CO2 + Acyl-carrier protein (R04957, EC 2.3.1.-). Catalysed by fatty acid synthase, bacteria type: KYT97_26545.
10. 3-Oxooctanoyl-[acp] <=> (3R)-3-Hydroxyoctanoyl-[acyl-carrier protein]. (3R)-3-Hydroxyoctanoyl-[acyl-carrier protein] + NADP+ <=> 3-Oxooctanoyl-[acp] + NADPH + H+ (R04536, EC 1.1.1.100, 2.3.1.-). Catalysed by 3-oxoacyl-[acyl-carrier protein] reductase: KYT97_03030, KYT97_12585, KYT97_13390, KYT97_13600, KYT97_14080, fabG, KYT97_16560, KYT97_17245, KYT97_18880, KYT97_21540, KYT97_23580; fatty acid synthase, bacteria type: KYT97_26545.
11. (3R)-3-Hydroxyoctanoyl-[acyl-carrier protein] <=> trans-Oct-2-enoyl-[acp]. (3R)-3-Hydroxyoctanoyl-[acyl-carrier protein] <=> trans-Oct-2-enoyl-[acp] + H2O (R04537, EC 2.3.1.-). Catalysed by fatty acid synthase, bacteria type: KYT97_26545.
12. trans-Oct-2-enoyl-[acp] <=> Octanoyl-[acp]. Octanoyl-[acp] + NAD+ <=> trans-Oct-2-enoyl-[acp] + NADH + H+ (R04958, EC 2.3.1.-). Catalysed by fatty acid synthase, bacteria type: KYT97_26545.
13. Octanoyl-[acp] + Malonyl-[acyl-carrier protein] => 3-Oxodecanoyl-[acp]. Octanoyl-[acp] + Malonyl-[acyl-carrier protein] <=> 3-Oxodecanoyl-[acp] + CO2 + Acyl-carrier protein (R04960, EC 2.3.1.-). Catalysed by fatty acid synthase, bacteria type: KYT97_26545.
14. 3-Oxodecanoyl-[acp] <=> (3R)-3-Hydroxydecanoyl-[acyl-carrier protein]. (3R)-3-Hydroxydecanoyl-[acyl-carrier protein] + NADP+ <=> 3-Oxodecanoyl-[acp] + NADPH (R04534, EC 1.1.1.100, 2.3.1.-). Catalysed by 3-oxoacyl-[acyl-carrier protein] reductase: KYT97_03030, KYT97_12585, KYT97_13390, KYT97_13600, KYT97_14080, fabG, KYT97_16560, KYT97_17245, KYT97_18880, KYT97_21540, KYT97_23580; fatty acid synthase, bacteria type: KYT97_26545.
15. (3R)-3-Hydroxydecanoyl-[acyl-carrier protein] <=> trans-Dec-2-enoyl-[acp]. (3R)-3-Hydroxydecanoyl-[acyl-carrier protein] <=> trans-Dec-2-enoyl-[acp] + H2O (R04535, EC 2.3.1.-). Catalysed by fatty acid synthase, bacteria type: KYT97_26545.
16. trans-Dec-2-enoyl-[acp] <=> Decanoyl-[acp]. Decanoyl-[acp] + NAD+ <=> trans-Dec-2-enoyl-[acp] + NADH + H+ (R04961, EC 2.3.1.-). Catalysed by fatty acid synthase, bacteria type: KYT97_26545.
17. Decanoyl-[acp] + Malonyl-[acyl-carrier protein] => 3-Oxododecanoyl-[acp]. Decanoyl-[acp] + Malonyl-[acyl-carrier protein] <=> 3-Oxododecanoyl-[acp] + CO2 + Acyl-carrier protein (R04963, EC 2.3.1.-). Catalysed by fatty acid synthase, bacteria type: KYT97_26545.
18. 3-Oxododecanoyl-[acp] <=> (3R)-3-Hydroxydodecanoyl-[acyl-carrier protein]. (3R)-3-Hydroxydodecanoyl-[acyl-carrier protein] + NADP+ <=> 3-Oxododecanoyl-[acp] + NADPH + H+ (R04964, EC 1.1.1.100, 2.3.1.-). Catalysed by 3-oxoacyl-[acyl-carrier protein] reductase: KYT97_03030, KYT97_12585, KYT97_13390, KYT97_13600, KYT97_14080, fabG, KYT97_16560, KYT97_17245, KYT97_18880, KYT97_21540, KYT97_23580; fatty acid synthase, bacteria type: KYT97_26545.
19. (3R)-3-Hydroxydodecanoyl-[acyl-carrier protein] <=> trans-Dodec-2-enoyl-[acp]. (3R)-3-Hydroxydodecanoyl-[acyl-carrier protein] <=> trans-Dodec-2-enoyl-[acp] + H2O (R04965, EC 2.3.1.-). Catalysed by fatty acid synthase, bacteria type: KYT97_26545.
20. trans-Dodec-2-enoyl-[acp] <=> Dodecanoyl-[acyl-carrier protein]. Dodecanoyl-[acyl-carrier protein] + NAD+ <=> trans-Dodec-2-enoyl-[acp] + NADH + H+ (R04724, EC 2.3.1.-). Catalysed by fatty acid synthase, bacteria type: KYT97_26545.
21. Dodecanoyl-[acyl-carrier protein] + Malonyl-[acyl-carrier protein] => 3-Oxotetradecanoyl-[acp]. Dodecanoyl-[acyl-carrier protein] + Malonyl-[acyl-carrier protein] <=> 3-Oxotetradecanoyl-[acp] + CO2 + Acyl-carrier protein (R04726, EC 2.3.1.-). Catalysed by fatty acid synthase, bacteria type: KYT97_26545.
22. 3-Oxotetradecanoyl-[acp] <=> (3R)-3-Hydroxytetradecanoyl-[acyl-carrier protein]. (3R)-3-Hydroxytetradecanoyl-[acyl-carrier protein] + NADP+ <=> 3-Oxotetradecanoyl-[acp] + NADPH + H+ (R04566, EC 1.1.1.100, 2.3.1.-). Catalysed by 3-oxoacyl-[acyl-carrier protein] reductase: KYT97_03030, KYT97_12585, KYT97_13390, KYT97_13600, KYT97_14080, fabG, KYT97_16560, KYT97_17245, KYT97_18880, KYT97_21540, KYT97_23580; fatty acid synthase, bacteria type: KYT97_26545.
23. (3R)-3-Hydroxytetradecanoyl-[acyl-carrier protein] <=> trans-Tetradec-2-enoyl-[acp]. (3R)-3-Hydroxytetradecanoyl-[acyl-carrier protein] <=> trans-Tetradec-2-enoyl-[acp] + H2O (R04568, EC 2.3.1.-). Catalysed by fatty acid synthase, bacteria type: KYT97_26545.
24. trans-Tetradec-2-enoyl-[acp] <=> Tetradecanoyl-[acp]. Tetradecanoyl-[acp] + NAD+ <=> trans-Tetradec-2-enoyl-[acp] + NADH + H+ (R04966, EC 2.3.1.-). Catalysed by fatty acid synthase, bacteria type: KYT97_26545.
25. Tetradecanoyl-[acp] + Malonyl-[acyl-carrier protein] => 3-Oxohexadecanoyl-[acp]. Tetradecanoyl-[acp] + Malonyl-[acyl-carrier protein] <=> 3-Oxohexadecanoyl-[acp] + CO2 + Acyl-carrier protein (R04968, EC 2.3.1.-). Catalysed by fatty acid synthase, bacteria type: KYT97_26545.
26. 3-Oxohexadecanoyl-[acp] <=> (3R)-3-Hydroxypalmitoyl-[acyl-carrier protein]. (3R)-3-Hydroxypalmitoyl-[acyl-carrier protein] + NADP+ <=> 3-Oxohexadecanoyl-[acp] + NADPH + H+ (R04543, EC 1.1.1.100, 2.3.1.-). Catalysed by 3-oxoacyl-[acyl-carrier protein] reductase: KYT97_03030, KYT97_12585, KYT97_13390, KYT97_13600, KYT97_14080, fabG, KYT97_16560, KYT97_17245, KYT97_18880, KYT97_21540, KYT97_23580; fatty acid synthase, bacteria type: KYT97_26545.
27. (3R)-3-Hydroxypalmitoyl-[acyl-carrier protein] <=> trans-Hexadec-2-enoyl-[acp]. (3R)-3-Hydroxypalmitoyl-[acyl-carrier protein] <=> trans-Hexadec-2-enoyl-[acp] + H2O (R04544, EC 2.3.1.-). Catalysed by fatty acid synthase, bacteria type: KYT97_26545.
28. trans-Hexadec-2-enoyl-[acp] <=> Hexadecanoyl-[acp]. Hexadecanoyl-[acp] + NAD+ <=> trans-Hexadec-2-enoyl-[acp] + NADH + H+ (R04969, EC 2.3.1.-). Catalysed by fatty acid synthase, bacteria type: KYT97_26545.

Reaction sequence 2
1. Acetyl-CoA <=> Malonyl-CoA. ATP + Acetyl-CoA + HCO3- <=> ADP + Orthophosphate + Malonyl-CoA (R00742, EC 6.4.1.2). Catalysed by acetyl-CoA carboxylase biotin carboxyl carrier protein: KYT97_07610; acetyl-CoA/propionyl-CoA/long-chain acyl-CoA carboxylase, biotin carboxylase, biotin carboxyl carrier protein: KYT97_07950, KYT97_23675; acetyl-CoA/propionyl-CoA carboxylase carboxyl transferase subunit: KYT97_25495.
2. Malonyl-CoA => Malonyl-[acyl-carrier protein]. Malonyl-CoA + Acyl-carrier protein <=> CoA + Malonyl-[acyl-carrier protein] (R01626, EC 2.3.1.39, 2.3.1.-). Catalysed by [acyl-carrier-protein] S-malonyltransferase: KYT97_25480; fatty acid synthase, bacteria type: KYT97_26545.
3. From the substrate of step 1: Acetyl-CoA => Acetyl-[acyl-carrier protein]. Acetyl-CoA + Acyl-carrier protein <=> CoA + Acetyl-[acyl-carrier protein] (R01624, EC 2.3.1.-). Catalysed by fatty acid synthase, bacteria type: KYT97_26545.
4. Acetyl-[acyl-carrier protein] + Malonyl-[acyl-carrier protein] => Acetoacetyl-[acp]. Reaction R04355 (KYT97_26545), as in step 1 of reaction sequence 1.

Further reactions
  Hexadecanoic acid => Palmitoyl-CoA. ATP + Hexadecanoic acid + CoA <=> AMP + Palmitoyl-CoA + Diphosphate (R01280, EC 6.2.1.3). Catalysed by long-chain-fatty-acid---CoA ligase: KYT97_06185, KYT97_06630, KYT97_16035, KYT97_17500, KYT97_17510, KYT97_21140, KYT97_21500, KYT97_27270, KYT97_27640.
  3-Oxoacyl-[acyl-carrier protein] <=> (3R)-3-Hydroxyacyl-[acyl-carrier protein]. (3R)-3-Hydroxyacyl-[acyl-carrier protein] + NADP+ <=> 3-Oxoacyl-[acyl-carrier protein] + NADPH + H+ (R02767, EC 1.1.1.100). Catalysed by 3-oxoacyl-[acyl-carrier protein] reductase: KYT97_03030, KYT97_12585, KYT97_13390, KYT97_13600, KYT97_14080, fabG, KYT97_16560, KYT97_17245, KYT97_18880, KYT97_21540, KYT97_23580.
  Hexadecanoyl-[acp] + Malonyl-[acyl-carrier protein] => 3-Oxostearoyl-[acp]. Hexadecanoyl-[acp] + Malonyl-[acyl-carrier protein] <=> 3-Oxostearoyl-[acp] + Acyl-carrier protein + CO2 (R07762, EC 2.3.1.-). Catalysed by fatty acid synthase, bacteria type: KYT97_26545.
  3-Oxostearoyl-[acp] <=> (3R)-3-Hydroxyoctadecanoyl-[acyl-carrier protein]. 3-Oxostearoyl-[acp] + NADPH + H+ <=> (3R)-3-Hydroxyoctadecanoyl-[acyl-carrier protein] + NADP+ (R07763, EC 1.1.1.100, 2.3.1.-). Catalysed by 3-oxoacyl-[acyl-carrier protein] reductase: KYT97_03030, KYT97_12585, KYT97_13390, KYT97_13600, KYT97_14080, fabG, KYT97_16560, KYT97_17245, KYT97_18880, KYT97_21540, KYT97_23580; fatty acid synthase, bacteria type: KYT97_26545.
  (3R)-3-Hydroxyoctadecanoyl-[acyl-carrier protein] <=> (2E)-Octadecenoyl-[acp]. (3R)-3-Hydroxyoctadecanoyl-[acyl-carrier protein] <=> (2E)-Octadecenoyl-[acp] + H2O (R07764, EC 2.3.1.-). Catalysed by fatty acid synthase, bacteria type: KYT97_26545.
  (2E)-Octadecenoyl-[acp] <=> Octadecanoyl-[acyl-carrier protein]. (2E)-Octadecenoyl-[acp] + NADH + H+ <=> Octadecanoyl-[acyl-carrier protein] + NAD+ (R07765, EC 2.3.1.-). Catalysed by fatty acid synthase, bacteria type: KYT97_26545.
  Octadecanoyl-[acyl-carrier protein] => Oleoyl-[acyl-carrier protein]. Octadecanoyl-[acyl-carrier protein] + 2 Reduced ferredoxin + Oxygen + 2 H+ <=> Oleoyl-[acyl-carrier protein] + 2 Oxidized ferredoxin + 2 H2O (R03370, EC 1.14.19.2). Catalysed by acyl-[acyl-carrier protein] desaturase: KYT97_25140.
  Hexadecanoyl-[acp] => Hexadecenoyl-[acyl-carrier protein]. Hexadecanoyl-[acp] + 2 Reduced ferredoxin + Oxygen + 2 H+ <=> Hexadecenoyl-[acyl-carrier protein] + 2 Oxidized ferredoxin + 2 H2O (R08161, EC 1.14.19.2). Catalysed by acyl-[acyl-carrier protein] desaturase: KYT97_25140.
  Hexadecanoyl-[acp] => Palmitoyl-CoA. Hexadecanoyl-[acp] + CoA <=> Palmitoyl-CoA + Acyl-carrier protein (R10700, EC 2.3.1.-). Catalysed by fatty acid synthase, bacteria type: KYT97_26545.
  Long-chain fatty acid => Long-chain acyl-CoA. ATP + Long-chain fatty acid + CoA <=> AMP + Diphosphate + Long-chain acyl-CoA (R00390, EC 6.2.1.3). Catalysed by long-chain-fatty-acid---CoA ligase: KYT97_06185, KYT97_06630, KYT97_16035, KYT97_17500, KYT97_17510, KYT97_21140, KYT97_21500, KYT97_27270, KYT97_27640.
  Malonyl-CoA + Acetyl-CoA => Long-chain acyl-CoA. Acetyl-CoA + n Malonyl-CoA + n NADPH + n NADH + 2n H+ <=> Long-chain acyl-CoA + n CoA + n CO2 + n NADP+ + n NAD+ + n H2O (R12328, EC 2.3.1.-). Catalysed by fatty acid synthase, bacteria type: KYT97_26545.

Other genes on the map
  KYT97_25485: acyl carrier protein [K02078]

This pathway is Fatty acid biosynthesis - Rhodococcus globerulus.
KEGG pathway rgo00061
Class: Metabolism > Lipid metabolism

Modules complete in this genome
  beta-Oxidation, acyl-CoA synthesis (M00086)
  Fatty acid biosynthesis, initiation (M00082)
  Fatty acid biosynthesis, elongation (M00083)
